Arginine and proline metabolism in Paenibacillus catalpae CGMCC 1 10784
Subsystem of EMBL GEMs Paenibacillus catalpae CGMCC 1 10784, a genome-scale metabolic model of Paenibacillus catalpae CGMCC 1 10784. It holds 30 reactions and 34 genes.
The model file names no subsystems; reactions are grouped by the subsystem or pathway that their identifiers have in BiGG, VMH, KEGG or MetaCyc, so a group may be only a fragment of its pathway.

1. Adenosylmethionine decarboxylase, EC 4.1.1.50
   S-Adenosyl-L-methionine + H+ → S-Adenosylmethioninamine + CO2  (cytosol)
   Genes: WP_091183954.1 or WP_091185927.1

2. Spermidine synthase, EC 2.5.1.16
   S-Adenosylmethioninamine + Putrescine → 5-Methylthioadenosine + H+ + Spermidine  (cytosol)
   Genes: WP_091188614.1 or WP_091190810.1

3. Methylthioadenosine nucleosidase, EC 3.2.2.9
   5-Methylthioadenosine + H2O → 5-Methylthio-D-ribose + Adenine  (cytosol)
   Genes: WP_091180941.1

4. 5-methylthioribose kinase, EC 2.7.1.100
   5-Methylthio-D-ribose + ATP → ADP + H+ + 5-Methylthio-5-deoxy-D-ribose 1-phosphate  (cytosol)
   Genes: WP_091185711.1

5. 5-methylthioribose-1-phosphate isomerase, EC 5.3.1.23
   5-Methylthio-5-deoxy-D-ribose 1-phosphate ⇌ 5-Methylthio-5-deoxy-D-ribulose 1-phosphate  (cytosol)
   Genes: WP_091185708.1

6. 5-Methylthio-5-deoxy-D-ribulose 1-phosphate dehydratase, EC 4.2.1.109
   5-Methylthio-5-deoxy-D-ribulose 1-phosphate → H2O + 2,3-diketo-5-methylthio-1-phosphopentane  (cytosol)
   Genes: WP_091189064.1

7. Aminopeptidase (pro-gly)
   H2O + L-Prolinylglycine → Glycine + L-Proline  (cytosol)
   Genes: WP_091186722.1 or WP_091188939.1

8. Proline dehydrogenase, EC 1.5.99.8
   FAD + L-Proline → 1-Pyrroline-5-carboxylate + FADH2 + H+  (cytosol)
   Genes: WP_091180365.1

9. 1-pyrroline-5-carboxylate dehydrogenase, EC 1.5.1.12
   1-Pyrroline-5-carboxylate + 2 H2O + NAD+ → L-Glutamate + H+ + NADH  (cytosol)
   Genes: WP_091184087.1

10. N-acetylglutamate synthase, EC 2.3.1.1
   Acetyl-CoA + L-Glutamate → N-Acetyl-L-glutamate + CoA + H+  (cytosol)
   Genes: WP_091188828.1 or WP_091190026.1

11. Acetylglutamate kinase, EC 2.7.2.8
   N-Acetyl-L-glutamate + ATP → N-Acetyl-L-glutamyl 5-phosphate + ADP  (cytosol)
   Genes: WP_091190027.1

12. N-acetyl-g-glutamyl-phosphate reductase, EC 1.2.1.38
   N-Acetyl-L-glutamate 5-semialdehyde + NADP+ + Phosphate ⇌ N-Acetyl-L-glutamyl 5-phosphate + H+ + NADPH  (cytosol)
   Genes: WP_091190025.1

13. Acetylornithine transaminase, EC 2.6.1.11
   N2-Acetyl-L-ornithine + 2-Oxoglutarate ⇌ N-Acetyl-L-glutamate 5-semialdehyde + L-Glutamate  (cytosol)
   Genes: WP_091186838.1 or WP_091190028.1

14. Glutamate 5-kinase, EC 2.7.2.11
   ATP + L-Glutamate → ADP + L-Glutamate 5-phosphate  (cytosol)
   Genes: WP_091189297.1

15. Glutamate-5-semialdehyde dehydrogenase, EC 1.2.1.41
   L-Glutamate 5-phosphate + H+ + NADPH → L-Glutamate 5-semialdehyde + NADP+ + Phosphate  (cytosol)
   Genes: WP_091189068.1

16. L-glutamate 5-semialdehyde dehydratase (spontaneous)
   L-Glutamate 5-semialdehyde → 1-Pyrroline-5-carboxylate + H+ + H2O  (cytosol)
   Genes: none (spontaneous)

17. Pyrroline-5-carboxylate reductase, EC 1.5.1.2
   1-Pyrroline-5-carboxylate + 2 H+ + NADPH → NADP+ + L-Proline  (cytosol)
   Genes: WP_091188814.1 or WP_091189067.1

18. Pyrroline-5-carboxylate reductase(nadh), EC 1.5.99.8
   1-Pyrroline-5-carboxylate + 2 H+ + NADH → NAD+ + L-Proline  (cytosol)
   Genes: WP_091188814.1

19. 2-keto-4-methylthiobutyrate transamination, EC 2.6.1.5, 2.6.1.57
   L-Glutamate + 2-keto-4-methylthiobutyrate → 2-Oxoglutarate + L-Methionine  (cytosol)
   Genes: WP_091184364.1

20. 4-aminobutyrate transaminase, EC 2.6.1.19
   4-Aminobutanoate + 2-Oxoglutarate → L-Glutamate + Succinic semialdehyde  (cytosol)
   Genes: WP_091187509.1

21. Succinate-semialdehyde dehydrogenase (NAD), EC 1.2.1.24
   H2O + NAD+ + Succinic semialdehyde → 2 H+ + NADH + Succinate  (cytosol)
   Genes: WP_091186593.1

22. Ornithine transaminase, EC 2.6.1.13
   2-Oxoglutarate + Ornithine → L-Glutamate + L-Glutamate 5-semialdehyde  (cytosol)
   Genes: WP_091180724.1 or WP_091186838.1

23. Putrescine Transaminase, EC 2.6.1.82
   2-Oxoglutarate + Putrescine → 4-Aminobutanal + L-Glutamate  (cytosol)

24. Aminobutyraldehyde dehydrogenase, EC 1.2.1.3
   4-Aminobutanal + H2O + NAD+ → 4-Aminobutanoate + 2 H+ + NADH  (cytosol)
   Genes: WP_091189689.1

25. Carbamoyl-phosphate synthase (glutamine-hydrolysing), EC 6.3.5.5
   2 ATP + L-Glutamine + H2O + Bicarbonate → 2 ADP + Carbamoyl phosphate + L-Glutamate + 2 H+ + Phosphate  (cytosol)
   Genes: WP_091180808.1 and WP_091180810.1

26. Ornithine carbamoyltransferase, EC 2.1.3.3
   Carbamoyl phosphate + Ornithine ⇌ L-Citrulline + H+ + Phosphate  (cytosol)
   Genes: WP_091190030.1

27. Argininosuccinate synthase, EC 6.3.4.5
   L-Aspartate + ATP + L-Citrulline → AMP + N(omega)-(L-Arginino)succinate + H+ + Diphosphate  (cytosol)
   Genes: WP_091190031.1

28. Argininosuccinate lyase, EC 4.3.2.1
   N(omega)-(L-Arginino)succinate ⇌ L-Arginine + Fumarate  (cytosol)
   Genes: WP_091190033.1

29. Arginine decarboxylase, EC 4.1.1.19
   L-Arginine + H+ → Agmatine + CO2  (cytosol)
   Genes: WP_091180888.1

30. Ornithine cyclodeaminase, EC 4.3.1.12
   Ornithine → Ammonium + L-Proline  (cytosol)
   Genes: WP_091184425.1